Organism: Tessaracoccus lapidicaptus. Proteins placed by automatic annotation (unreviewed entries).

Sub-pathway: formate from pyruvate
Step 1 of 1: formate C-acetyltransferase (EC 2.3.1.54). Genes: BCR15_11320 (A0A1C0AS81)
  formate + acetyl-CoA = pyruvate + CoA [RHEA:11844]

Pathway: pyruvate fermentation (fermentation) in Tessaracoccus lapidicaptus.
